A KEGG organism pathway
Organism: Metabacillus rhizosphaerae (Prokaryotes > Bacteria > Bacilli > Metabacillus)
Genes are placed on KEGG's reference pathway by orthology. The organism may not use every step.

[Reactions]
* Digalactosylceramide => Galactosylceramide. Digalactosylceramide + H2O <=> Galactosylceramide + D-Galactose (R04019, EC 3.2.1.22). Catalysed by alpha-galactosidase: WCV66_05575, WCV66_22295; alpha-galactosidase: WCV66_12680, WCV66_24155, WCV66_24890.
* Glucosylceramide => N-Acylsphingosine. Glucosylceramide + H2O <=> D-Glucose + N-Acylsphingosine (R01498, EC 3.2.1.45). Catalysed by glucosylceramidase: WCV66_22655.
* Lactosylceramide => Glucosylceramide. Lactosylceramide + H2O <=> Glucosylceramide + D-Galactose (R03355, EC 3.2.1.23). Catalysed by beta-galactosidase: WCV66_01410, WCV66_01430, WCV66_14465, WCV66_18720, WCV66_23360, WCV66_24160.
* alpha-D-Galactosyl-(1->4)-beta-D-galactosyl-(1->4)-beta-D-glucosyl-(1<->1)-ceramide => Lactosylceramide. alpha-D-Galactosyl-(1->4)-beta-D-galactosyl-(1->4)-beta-D-glucosyl-(1<->1)-ceramide + H2O <=> D-Galactose + Lactosylceramide (R03618, EC 3.2.1.22). Catalysed by alpha-galactosidase: WCV66_05575, WCV66_22295; alpha-galactosidase: WCV66_12680, WCV66_24155, WCV66_24890.
* D-Glucosylsphingosine => Sphingosine. D-Glucosylsphingosine + H2O <=> D-Glucose + Sphingosine (R13178, EC 3.2.1.45). Catalysed by glucosylceramidase: WCV66_22655.

This pathway is Sphingolipid metabolism - Metabacillus rhizosphaerae.
KEGG pathway mrl00600
Class: Metabolism > Lipid metabolism
